AGORA2 Bacteroides thetaiotaomicron ERR2230081: genome-scale metabolic model of Bacteroides thetaiotaomicron ERR2230081 (version 2.01)
AGORA2 reconstructs the metabolism of human-associated microbes: drafts from KBase/ModelSEED refined with the DEMETER pipeline (Heinken et al. 2023, PMID 36658342).

The model has 1509 reactions, 1326 metabolites and 683 genes. Metabolites by compartment: cytosol 928, extracellular space 199, periplasm 199.

Subsystems (reactions, genes):
- Transport, periplasmatic: 316, 0
- Exchange/demand reaction: 208, 103
- Glycerophospholipid metabolism: 111, 19
- Fatty acid synthesis: 110, 15
- Nucleotide interconversion: 54, 25
- Cell wall biosynthesis: 50, 22
- Lipopolysaccharide biosynthesis: 30, 13
- Folate metabolism: 25, 23
- Valine, leucine, and isoleucine metabolism: 24, 13
- Glycolysis/gluconeogenesis: 23, 30
- Plant polysaccharide degradation: 23, 6
- Arginine and proline metabolism: 21, 18
- Starch and sucrose metabolism: 21, 19
- Pentose phosphate pathway: 20, 24
- Fructose and mannose metabolism: 19, 26
- Aminosugar metabolism: 18, 38
- Peptide metabolism: 18, 4
- Ubiquinone and other terpenoid-quinone biosynthesis: 18, 5
- Glycine, serine, alanine, and threonine metabolism: 18, 18
- Methionine and cysteine metabolism: 17, 17
- Citric acid cycle: 16, 16
- Heparan sulfate degradation: 16, 0
- NAD metabolism: 15, 12
- O-glycan degradation: 15, 0
- Histidine metabolism: 14, 12
- Vitamin B6 metabolism: 13, 8
- Pyruvate metabolism: 13, 16
- Reactions with no subsystem: 13, 2
- Terpenoid backbone biosynthesis: 13, 9
- Phenylalanine metabolism: 13, 10
- Pentose and glucuronate interconversions: 12, 14
- Purine synthesis: 12, 13
- Vitamin B2 metabolism: 12, 11
- Pyrimidine synthesis: 12, 19
- CoA synthesis: 10, 8
- Alanine and aspartate metabolism: 10, 13
- Purine catabolism: 9, 9
- Vitamin B12 metabolism: 9, 0
- Tryptophan metabolism: 9, 7
- Pyrimidine catabolism: 9, 7
- Glutamate metabolism: 9, 16
- Lysine metabolism: 7, 4
- Thiamine metabolism: 7, 8
- Chondroitin sulfate degradation: 7, 0
- Drug metabolism: 7, 0
- Propanoate metabolism: 6, 12
- Urea cycle: 6, 2
- Galactose metabolism: 6, 39
- Inositol phosphate metabolism: 5, 3
- Tyrosine metabolism: 5, 7
- Nucleotide salvage pathway: 4, 3
- Biotin metabolism: 4, 8
- Cholesterol metabolism: 4, 3
- Heme synthesis: 4, 0
- Unassigned: 4, 8
- Fatty acid oxidation: 3, 7
- Hyaluronan metabolism: 3, 0
- ROS detoxification: 3, 7
- Aminobenzoate degradation: 2, 3
- Butanoate metabolism: 2, 4
- Glutathione metabolism: 2, 4
- Nucleotide sugar metabolism: 2, 5
- tRNA Charging: 2, 1
- Glyoxylate and dicarboxylate metabolism: 2, 3
- Oxidative phosphorylation: 2, 0
- Others: 2, 2
- Sulfur metabolism: 2, 3
- Phosphonate and phosphinate metabolism: 1, 1
- Beta-alanine metabolism: 1, 1
- Transport, extracellular: 1, 0
- Benzoate degradation: 1, 1
- Tetrahydrobiopterin metabolism: 1, 1
- Miscellaneous: 1, 1
- Squalene and cholesterol synthesis: 1, 1
- Lipoate metabolism: 1, 1